UMP biosynthesis via de novo pathway in Pseudoselenomonas ruminis

Class: Pyrimidine metabolism. Proteins placed by automatic annotation (unreviewed entries).

Sub-pathway: (S)-dihydroorotate from bicarbonate
Step 1 of 3: carbamoyl-phosphate synthase (glutamine-hydrolyzing) (EC 6.3.5.5); glutaminase (EC 3.5.1.2). Genes: carA (FZ040_01870, A0A5D6W8K0)
  hydrogencarbonate + L-glutamine + 2 ATP + H2O = carbamoyl phosphate + L-glutamate + 2 ADP + phosphate + 2 H(+) [RHEA:18633]
  L-glutamine + H2O = L-glutamate + NH4(+) [RHEA:15889]
Step 1 of 3: carbamoyl-phosphate synthase (glutamine-hydrolyzing) (EC 6.3.5.5); carbamoyl-phosphate synthase (ammonia) (EC 6.3.4.16). Genes: carB (FZ040_01865, A0A5D6WAG3)
  hydrogencarbonate + L-glutamine + 2 ATP + H2O = carbamoyl phosphate + L-glutamate + 2 ADP + phosphate + 2 H(+) [RHEA:18633]
  hydrogencarbonate + NH4(+) + 2 ATP = carbamoyl phosphate + 2 ADP + phosphate + 2 H(+) [RHEA:18029]
Step 2 of 3: aspartate carbamoyltransferase (EC 2.1.3.2). Genes: pyrB (FZ040_01880, A0A5D6W956)
  carbamoyl phosphate + L-aspartate = N-carbamoyl-L-aspartate + phosphate + H(+) [RHEA:20013]
Step 3 of 3: dihydroorotase (EC 3.5.2.3). Genes: pyrC (FZ040_01875, A0A5D6WBI1)
  (S)-dihydroorotate + H2O = N-carbamoyl-L-aspartate + H(+) [RHEA:24296]

Sub-pathway: UMP from orotate
Step 1 of 2: orotate phosphoribosyltransferase (EC 2.4.2.10). Genes: pyrE (FZ040_01845, A0A5D6WA51)
  orotidine 5'-phosphate + diphosphate = orotate + 5-phospho-alpha-D-ribose 1-diphosphate [RHEA:10380]
Step 2 of 2: orotidine-5'-phosphate decarboxylase (EC 4.1.1.23). Genes: pyrF (FZ040_01850, A0A5D6WD87)
  orotidine 5'-phosphate + H(+) = UMP + CO2 [RHEA:11596]

Not placed at a step:
Member. Genes: pyrD (FZ040_01855, A0A5D6WCQ4)
  (S)-dihydroorotate + A = orotate + AH2 [RHEA:18073]
Other members. Genes: pyrK (FZ040_01860, A0A5D6WB48)
